Pathway: ErbB signaling pathway - Equus asinus (ass)
KEGG pathway eai04012
Organism: Equus asinus (ass) (Eukaryotes > Animals > Mammals > Perissodactyla)
Projected from a reference pathway through KEGG orthologs, so not all of it need apply to this organism.
Class: Environmental Information Processing > Signal transduction

The ErbB family of receptor tyrosine kinases (RTKs) couples binding of extracellular growth factor ligands to intracellular signaling pathways regulating diverse biologic responses, including proliferation, differentiation, cell motility, and survival. Ligand binding to the four closely related members of this RTK family -epidermal growth factor receptor (EGFR, also known as ErbB-1 or HER1), ErbB-2 (HER2), ErbB-3 (HER3), and ErbB-4 (HER4)-induces the formation of receptor homo- and heterodimers and the activation of the intrinsic kinase domain, resulting in phosphorylation on specific tyrosine residues (pY) within the cytoplasmic tail. Signaling effectors containing binding pockets for pY-containing peptides are recruited to activated receptors and induce the various signaling pathways. The Shc- and/or Grb2-activated mitogen-activated protein kinase (MAPK) pathway is a common target downstream of all ErbB receptors. Similarly, the phosphatidylinositol-3-kinase (PI-3K) pathway is directly or indirectly activated by most ErbBs. Several cytoplasmic docking proteins appear to be recruited by specific ErbB receptors and less exploited by others. These include the adaptors Crk, Nck, the phospholipase C gamma (PLCgamma), the intracellular tyrosine kinase Src, or the Cbl E3 ubiquitin protein ligase.

## Interactions and regulation (reference wiring, genes placed by orthology)
  EGF activates EGFR.
  EGFR activates PLCG1/PLCG2, STAT5B/106826425 [STAT5A], CRK/CRKL and SHC1 group (SHC1, SHC2, SHC3, SHC4) by phosphorylation.
  EGFR activates SRC and GRB2.
  PLCG1/PLCG2 is linked to CAMK2B group (CAMK2B, CAMK2A, CAMK2D, CAMK2G) via D-myo-Inositol 1,4,5-trisphosphate.
  PLCG1/PLCG2 is linked to PRKCA/PRKCB/PRKCG via Diacylglycerol.
  SRC activates PTK2 by phosphorylation.
  CRK/CRKL activates ABL1/ABL2.
  SHC1 group activates GRB2.
  GRB2 activates SOS1/SOS2.
  SOS1/SOS2 activates HRAS group (HRAS, KRAS, NRAS, 106829397 [KRAS]).
  HRAS group activates BRAF group (BRAF, RAF1, ARAF, 106830991 [RAF1]).
  BRAF group activates MAP2K1/MAP2K2 by phosphorylation.
  MAP2K1/MAP2K2 activates MAPK3/MAPK1 by phosphorylation.
  MAPK3/MAPK1 activates MYC and ELK1 by phosphorylation.
  GRB2 activates GAB1.
  GAB1 activates PIK3CA group (PIK3CA, PIK3CD, PIK3CB, PIK3R3, PIK3R2, PIK3R1).
  PIK3CA group is linked to AKT3/AKT1/AKT2 via Phosphatidylinositol-3,4,5-trisphosphate.
  AKT3/AKT1/AKT2 activates MTOR by phosphorylation.
  AKT3/AKT1/AKT2 inhibits BAD, GSK3B, CDKN1B and CDKN1A by phosphorylation.
  MTOR activates RPS6KB2/RPS6KB1 by phosphorylation.
  MTOR inhibits EIF4EBP1 by phosphorylation.
  EGFR activates PLCG1/PLCG2, CBL/CBLB, STAT5B/106826425 [STAT5A] and CRK/CRKL by phosphorylation.
  EGFR activates SRC and GRB2.
  EGFR acts indirectly on NCK1/NCK2.
  NCK1/NCK2 activates PAK1 group (PAK1, PAK2, PAK3, PAK4, PAK5, PAK6).
  PAK1 group acts indirectly on MAP2K4/MAP2K7.
  MAP2K4/MAP2K7 activates MAPK8/MAPK10/MAPK9 by phosphorylation.
  MAPK8/MAPK10/MAPK9 activates JUN and ELK1 by phosphorylation.
  TGFA activates EGFR.
  AREG activates EGFR.
  BTC activates EGFR and ERBB4.
  ERBB4 activates SHC1 group by phosphorylation.
  ERBB4 activates GRB2 and PIK3CA group.
  ERBB4 activates STAT5B/106826425 [STAT5A] by phosphorylation.
  HBEGF activates EGFR and ERBB4.
  EREG activates EGFR and ERBB4.
  ERBB2 activates SHC1 group by phosphorylation.
  ERBB2 activates GRB2.
  NRG1 activates ERBB3 and ERBB4.
  ERBB3 activates PIK3CA group.
  NRG2 activates ERBB3 and ERBB4.
  The complex of ERBB3 + ERBB2 activates SHC1 group by phosphorylation.
  The complex of ERBB3 + ERBB2 activates GRB2.
  NRG3 activates ERBB4.
  NRG4 activates ERBB4.
  The complex of ERBB4 + ERBB2 activates SHC1 group by phosphorylation.
  The complex of ERBB4 + ERBB2 activates GRB2 and PIK3CA group.

## Genes
  PIK3CA (106829313): phosphatidylinositol 4,5-bisphosphate 3-kinase catalytic subunit alpha isoform isoform X1 [K00922; EC 2.7.1.153]
  PIK3CD (106836695): phosphatidylinositol 4,5-bisphosphate 3-kinase catalytic subunit delta isoform isoform X1 [K00922; EC 2.7.1.153]
  PIK3CB (106838100): phosphatidylinositol 4,5-bisphosphate 3-kinase catalytic subunit beta isoform [K00922; EC 2.7.1.153]
  PLCG1 (106834358): 1-phosphatidylinositol 4,5-bisphosphate phosphodiesterase gamma-1 isoform X1 [K01116; EC 3.1.4.11]
  BAD (106833626): bcl2-associated agonist of cell death [K02158]
  PIK3R3 (106822593): phosphoinositide-3-kinase regulatory subunit alpha/beta/delta [K02649]
  PIK3R2 (106824993): LOW QUALITY PROTEIN: phosphatidylinositol 3-kinase regulatory subunit beta [K02649]
  PIK3R1 (106840141): phosphatidylinositol 3-kinase regulatory subunit alpha isoform X2 [K02649]
  PRKCA (106835567): protein kinase C alpha type isoform X1 [K02677; EC 2.7.11.13]
  HRAS (106824973): GTPase HRas isoform X1 [K02833]
  GSK3B (106829188): glycogen synthase kinase-3 beta isoform X1 [K03083; EC 2.7.11.26]
  SOS1 (106825844): son of sevenless homolog 1 isoform X1 [K03099]
  SOS2 (106839506): son of sevenless homolog 2 isoform X1 [K03099]
  EGF (106829795): LOW QUALITY PROTEIN: pro-epidermal growth factor [K04357]
  EGFR (106824133): epidermal growth factor receptor isoform X1 [K04361; EC 2.7.10.1]
  GRB2 (106830292): growth factor receptor-bound protein 2 isoform X1 [K04364]
  BRAF (106842618): serine/threonine-protein kinase B-raf isoform X8 [K04365; EC 2.7.11.1]
  RAF1 (106829345): RAF proto-oncogene serine/threonine-protein kinase isoform X1 [K04366; EC 2.7.11.1]
  106830991: LOW QUALITY PROTEIN: RAF proto-oncogene serine/threonine-protein kinase-like [K04366; EC 2.7.11.1]
  MAP2K1 (106840602): dual specificity mitogen-activated protein kinase kinase 1 isoform X1 [K04368; EC 2.7.12.2]
  MAP2K2 (106832322): dual specificity mitogen-activated protein kinase kinase 2 [K04369; EC 2.7.12.2]
  MAPK3 (106845632): mitogen-activated protein kinase 3 [K04371; EC 2.7.11.24]
  MAPK1 (106848262): mitogen-activated protein kinase 1 [K04371; EC 2.7.11.24]
  ELK1 (106847985): ETS domain-containing protein Elk-1 [K04375]
  MYC (106824829): myc proto-oncogene protein isoform X3 [K04377]
  PAK1 (106842897): serine/threonine-protein kinase PAK 1 isoform X1 [K04409; EC 2.7.11.1]
  PAK2 (106848316): serine/threonine-protein kinase PAK 2 [K04410; EC 2.7.11.1]
  MAP2K4 (106845730): dual specificity mitogen-activated protein kinase kinase 4 isoform X1 [K04430; EC 2.7.12.2]
  MAP2K7 (106844503): dual specificity mitogen-activated protein kinase kinase 7 isoform X1 [K04431; EC 2.7.12.2]
  CRK (106822010): adapter molecule crk isoform X1 [K04438]
  CRKL (106848274): crk-like protein [K04438]
  MAPK8 (106831384): mitogen-activated protein kinase 8 isoform X1 [K04440; EC 2.7.11.24]
  MAPK10 (106839421): mitogen-activated protein kinase 10 isoform X2 [K04440; EC 2.7.11.24]
  MAPK9 (106843729): mitogen-activated protein kinase 9 isoform X1 [K04440; EC 2.7.11.24]
  JUN (106833477): LOW QUALITY PROTEIN: transcription factor AP-1 [K04448]
  AKT3 (106835457): RAC-gamma serine/threonine-protein kinase isoform X1 [K04456; EC 2.7.11.1]
  AKT1 (106839597): RAC-alpha serine/threonine-protein kinase [K04456; EC 2.7.11.1]
  AKT2 (106843289): RAC-beta serine/threonine-protein kinase [K04456; EC 2.7.11.1]
  CAMK2B (106822866): calcium/calmodulin-dependent protein kinase type II subunit beta isoform X1 [K04515; EC 2.7.11.17]
  CAMK2A (106838495): calcium/calmodulin-dependent protein kinase type II subunit alpha isoform X1 [K04515; EC 2.7.11.17]
  CAMK2D (106843233): calcium/calmodulin-dependent protein kinase type II subunit delta isoform X1 [K04515; EC 2.7.11.17]
  CAMK2G (106843543): calcium/calmodulin-dependent protein kinase type II subunit gamma isoform X1 [K04515; EC 2.7.11.17]
  RPS6KB2 (106833496): ribosomal protein S6 kinase beta-2 [K04688; EC 2.7.11.1]
  RPS6KB1 (106841135): ribosomal protein S6 kinase beta-1 isoform X1 [K04688; EC 2.7.11.1]
  CBL (106840308): E3 ubiquitin-protein ligase CBL isoform X1 [K04707; EC 2.3.2.27]
  ERBB2 (106826341): receptor tyrosine-protein kinase erbB-2 [K05083; EC 2.7.10.1]
  ERBB3 (106832936): receptor tyrosine-protein kinase erbB-3 [K05084; EC 2.7.10.1]
  ERBB4 (106837675): LOW QUALITY PROTEIN: receptor tyrosine-protein kinase erbB-4 [K05085; EC 2.7.10.1]
  NRG1 (106824350): neuregulin 1 [K05455]
  NRG2 (106834540): neuregulin 2 [K05456]
  NRG3 (106825511): neuregulin 3 [K05457]
  NRG4 (106840841): neuregulin 4 [K05458]
  SRC (106835088): proto-oncogene tyrosine-protein kinase Src [K05704; EC 2.7.10.2]
  PTK2 (106846305): focal adhesion kinase 1 isoform X1 [K05725; EC 2.7.10.2]
  PAK3 (106839173): serine/threonine-protein kinase PAK 3 isoform X2 [K05733; EC 2.7.11.1]
  PAK4 (106836087): serine/threonine-protein kinase PAK 4 [K05734; EC 2.7.11.1]
  PAK6 (106835170): serine/threonine-protein kinase PAK 6 [K05735; EC 2.7.11.1]
  PAK5 (106823207): serine/threonine-protein kinase PAK 5 isoform X1 [K05736; EC 2.7.11.1]
  PLCG2 (106832855): 1-phosphatidylinositol 4,5-bisphosphate phosphodiesterase gamma-2 [K05859; EC 3.1.4.11]
  SHC1 (106828516): SHC-transforming protein 1 isoform X3 [K06279]
  ABL1 (106845390): tyrosine-protein kinase ABL1 isoform X3 [K06619; EC 2.7.10.2]
  CDKN1B (106826745): cyclin-dependent kinase inhibitor 1B [K06624]
  CDKN1A (106824579): cyclin-dependent kinase inhibitor 1 [K06625]
  MTOR (106836676): serine/threonine-protein kinase mTOR isoform X3 [K07203; EC 2.7.11.1]
  EIF4EBP1 (106837686): eukaryotic translation initiation factor 4E-binding protein 1 [K07205]
  NCK1 (106838086): cytoplasmic protein NCK1 [K07365]
  KRAS (106825548): GTPase KRas isoform X2 [K07827]
  106829397: GTPase KRas [K07827]
  NRAS (106835678): GTPase NRas [K07828]
  HBEGF (106823779): heparin-binding EGF-like growth factor [K08523]
  TGFA (106828311): protransforming growth factor alpha isoform X1 [K08774]
  ARAF (106847984): serine/threonine-protein kinase A-Raf isoform X1 [K08845; EC 2.7.11.1]
  ABL2 (106833930): tyrosine-protein kinase ABL2 isoform X2 [K08887; EC 2.7.10.2]
  GAB1 (106829157): GRB2-associated-binding protein 1 isoform X1 [K09593]
  AREG (106846382): amphiregulin [K09782]
  BTC (106846384): betacellulin [K09783]
  EREG (106846380): proepiregulin [K09784]
  106826425: signal transducer and activator of transcription 5A [K11223]
  STAT5B (106826362): LOW QUALITY PROTEIN: signal transducer and activator of transcription 5B [K11224]
  SHC2 (106834253): LOW QUALITY PROTEIN: SHC-transforming protein 2 [K17447]
  SHC3 (106841633): LOW QUALITY PROTEIN: SHC-transforming protein 3 [K17448]
  SHC4 (106838625): SHC-transforming protein 4 [K17449]
  PRKCB (106823831): protein kinase C beta type isoform X1 [K19662; EC 2.7.11.13]
  PRKCG (106840859): protein kinase C gamma type [K19663; EC 2.7.11.13]
  NCK2 (106832694): cytoplasmic protein NCK2 [K19862]
  CBLB (106838872): E3 ubiquitin-protein ligase CBL-B isoform X1 [K22517; EC 2.3.2.27]
